Organism: [Emmonsia] crescens. Proteins placed by automatic annotation (unreviewed entries).

Sub-pathway: 5-amino-1-(5-phospho-D-ribosyl)imidazole from N(2)-formyl-N(1)-(5-phospho-D-ribosyl)glycinamide
Step 1 of 2: phosphoribosylformylglycinamidine synthase (EC 6.3.5.3). Genes: GX50_01409 (A0A2B7ZNX4)
  N(2)-formyl-N(1)-(5-phospho-beta-D-ribosyl)glycinamide + L-glutamine + ATP + H2O = 2-formamido-N(1)-(5-O-phospho-beta-D-ribosyl)acetamidine + L-glutamate + ADP + phosphate + H(+) [RHEA:17129]
Step 2 of 2: phosphoribosylformylglycinamidine cyclo-ligase (EC 6.3.3.1); phosphoribosylamine--glycine ligase (EC 6.3.4.13). Genes: GX50_00785 (A0A2B7ZTE1)
  2-formamido-N(1)-(5-O-phospho-beta-D-ribosyl)acetamidine + ATP = 5-amino-1-(5-phospho-beta-D-ribosyl)imidazole + ADP + phosphate + H(+) [RHEA:23032]
  5-phospho-beta-D-ribosylamine + glycine + ATP = N(1)-(5-phospho-beta-D-ribosyl)glycinamide + ADP + phosphate + H(+) [RHEA:17453]

Sub-pathway: 5-amino-1-(5-phospho-D-ribosyl)imidazole-4-carboxylate from 5-amino-1-(5-phospho-D-ribosyl)imidazole (carboxylase route)
Step 1 of 1: phosphoribosylaminoimidazole carboxylase (EC 4.1.1.21). Genes: GX50_00386 (A0A2B7ZRS3)
  5-amino-1-(5-phospho-D-ribosyl)imidazole-4-carboxylate + H(+) = 5-amino-1-(5-phospho-beta-D-ribosyl)imidazole + CO2 [RHEA:10792]

Sub-pathway: 5-amino-1-(5-phospho-D-ribosyl)imidazole-4-carboxamide from 5-amino-1-(5-phospho-D-ribosyl)imidazole-4-carboxylate
Step 2 of 2: adenylosuccinate lyase (EC 4.3.2.2). Genes: GX50_05537 (A0A2B7ZFW0)
  N(6)-(1,2-dicarboxyethyl)-AMP = fumarate + AMP [RHEA:16853]
  (2S)-2-[5-amino-1-(5-phospho-beta-D-ribosyl)imidazole-4-carboxamido]succinate = 5-amino-1-(5-phospho-beta-D-ribosyl)imidazole-4-carboxamide + fumarate [RHEA:23920]

Not placed at a step:
Other members. Genes: GX50_08677 (A0A2B7YWX6), GX50_04310 (A0A2B7ZIA5), GX50_03017 (A0A2B7ZLU4)

Pathway: IMP biosynthesis via de novo pathway (purine metabolism) in [Emmonsia] crescens.
